L-histidine biosynthesis in Martinezella paranaensis

Class: Amino-acid biosynthesis. Proteins placed by automatic annotation (unreviewed entries).

Sub-pathway: L-histidine from 5-phospho-alpha-D-ribose 1-diphosphate
Step 1 of 9: ATP phosphoribosyltransferase (EC 2.4.2.17). Genes: GGD50_000164 (A0A7W8XLG3)
  1-(5-phospho-beta-D-ribosyl)-ATP + diphosphate = 5-phospho-alpha-D-ribose 1-diphosphate + ATP [RHEA:18473]
Step 2 of 9: phosphoribosyl-ATP diphosphatase (EC 3.6.1.31). Genes: hisE (GGD50_005503, A0A7W8XWI7)
  1-(5-phospho-beta-D-ribosyl)-ATP + H2O = 1-(5-phospho-beta-D-ribosyl)-5'-AMP + diphosphate + H(+) [RHEA:22828]
Step 3 of 9: phosphoribosyl-AMP cyclohydrolase (EC 3.5.4.19); phosphoribosyl-ATP diphosphatase (EC 3.6.1.31). Genes: hisI (GGD50_001188, A0A7W9CZW5)
  1-(5-phospho-beta-D-ribosyl)-5'-AMP + H2O = 1-(5-phospho-beta-D-ribosyl)-5-[(5-phospho-beta-D-ribosylamino)methylideneamino]imidazole-4-carboxamide [RHEA:20049]
  1-(5-phospho-beta-D-ribosyl)-ATP + H2O = 1-(5-phospho-beta-D-ribosyl)-5'-AMP + diphosphate + H(+) [RHEA:22828]
Step 4 of 9: 1-(5-phosphoribosyl)-5-[(5-phosphoribosylamino)methylideneamino]imidazole-4-carboxamide isomerase (EC 5.3.1.16). Genes: hisA (GGD50_005501, A0A7W8XWG2)
  1-(5-phospho-beta-D-ribosyl)-5-[(5-phospho-beta-D-ribosylamino)methylideneamino]imidazole-4-carboxamide = 5-[(5-phospho-1-deoxy-D-ribulos-1-ylimino)methylamino]-1-(5-phospho-beta-D-ribosyl)imidazole-4-carboxamide [RHEA:15469]
Step 5 of 9: imidazole glycerol-phosphate synthase (EC 4.3.2.10). Genes: hisF (GGD50_005502, A0A7W8XWW1)
  5-[(5-phospho-1-deoxy-D-ribulos-1-ylimino)methylamino]-1-(5-phospho-beta-D-ribosyl)imidazole-4-carboxamide + L-glutamine = D-erythro-1-(imidazol-4-yl)glycerol 3-phosphate + 5-amino-1-(5-phospho-beta-D-ribosyl)imidazole-4-carboxamide + L-glutamate + H(+) [RHEA:24793]
Step 5 of 9: imidazole glycerol-phosphate synthase (EC 4.3.2.10); glutaminase (EC 3.5.1.2). Genes: hisH (GGD50_005500, A0A7W8XWG4)
  5-[(5-phospho-1-deoxy-D-ribulos-1-ylimino)methylamino]-1-(5-phospho-beta-D-ribosyl)imidazole-4-carboxamide + L-glutamine = D-erythro-1-(imidazol-4-yl)glycerol 3-phosphate + 5-amino-1-(5-phospho-beta-D-ribosyl)imidazole-4-carboxamide + L-glutamate + H(+) [RHEA:24793]
  L-glutamine + H2O = L-glutamate + NH4(+) [RHEA:15889]
Step 6 of 9: imidazoleglycerol-phosphate dehydratase (EC 4.2.1.19). Genes: hisB (GGD50_005498, A0A7W8XWK7)
  D-erythro-1-(imidazol-4-yl)glycerol 3-phosphate = 3-(imidazol-4-yl)-2-oxopropyl phosphate + H2O [RHEA:11040]
Step 7 of 9: histidinol-phosphate transaminase (EC 2.6.1.9). Genes: hisC (GGD50_002737, A0A7W9D1I5)
  L-histidinol phosphate + 2-oxoglutarate = 3-(imidazol-4-yl)-2-oxopropyl phosphate + L-glutamate [RHEA:23744]
Step 8 of 9: histidinol-phosphatase (EC 3.1.3.15). Genes: GGD50_001585 (A0A7W8XP86)
  L-histidinol phosphate + H2O = L-histidinol + phosphate [RHEA:14465]
Step 9 of 9: histidinol dehydrogenase (EC 1.1.1.23). Genes: hisD (GGD50_001730, A0A7W9D0U2)
  L-histidinol + 2 NAD(+) + H2O = L-histidine + 2 NADH + 3 H(+) [RHEA:20641]

Not placed at a step:
Other members. Genes: hisZ (GGD50_000163, A0A7W8XLH1)
